# PPAR signaling pathway - Etheostoma spectabile (orangethroat darter)
KEGG pathway esp03320
Organism: Etheostoma spectabile (orangethroat darter) (Eukaryotes > Animals > Fishes > other Teleostei)
The steps and any description are KEGG's general ones. This genome's genes are matched to them by orthology.
Class: Organismal Systems > Endocrine system

Peroxisome proliferator-activated receptors (PPARs) are nuclear hormone receptors that are activated by fatty acids and their derivatives. PPAR has three subtypes (PPARalpha, beta/delta, and gamma) showing different expression patterns in vertebrates. Each of them is encoded in a separate gene and binds fatty acids and eicosanoids. PPARalpha plays a role in the clearance of circulating or cellular lipids via the regulation of gene expression involved in lipid metabolism in liver and skeletal muscle. PPARbeta/delta is involved in lipid oxidation and cell proliferation. PPARgamma promotes adipocyte differentiation to enhance blood glucose uptake.

## Interactions and regulation (reference wiring, genes placed by orthology)
Key: -> activation, -| inhibition, => induced expression, =| repressed expression, --- binding, -+- dissociation, ..> indirect effect, -/- lost interaction, ... state change.
Leukotriene B4/8(S)-HETE -> pparab/116672830 [NR1C1] (phosphorylation)
9-cis-Retinoic acid -> rxrbb group (rxrbb, rxraa, rxrba, rxrgb, 116676532 [RXRB]) (phosphorylation)
the complex of pparab/116672830 [NR1C1] + rxrbb group => 116691459 [APOA2]; 116678350 [PLTP]/116685273 [PLTP]; me1/me3; scd/scdb; fads2/116693333 [FADS2]; cyp7a1; 116699759 [CYP8B1]; nr1h3; dbi/116673976 [DBI]; 116690034 [FABP1]; slc27a1a/slc27a4/116698840 [SLC27A1_4]; lpla/lpl2a; acsl5 group (acsl5, acsl3a, acsl2, acsl4a, acsl3b, acsl1a, acsl6, acsbg1, acsbg2, 116696870 [ACSL], 116689120 [ACSBG]); ehhadh; scp2a; acox1/116707175 [ACOX1_3]/116707222 [ACOX1_3]; cpt1ab group (cpt1ab, cpt1b, cpt1a2b, 116671246 [CPT1A]); cpt2; acadm; angptl4/116695515 [ANGPTL4]
the complex of ppardb/116674779 [NR1C2] + rxrbb group => fabp3/fabp4a; cpt1ab group; acadl; lpla/lpl2a; acox1/116707175 [ACOX1_3]/116707222 [ACOX1_3]; angptl4/116695515 [ANGPTL4]; ilk; pdpk1b; ubb
9(S)-HODE/13(S)-HODE -> pparg (phosphorylation)
the complex of pparg + rxrbb group => scd/scdb; nr1h3; cyp27a2/cyp27a3; slc27a1a/slc27a4/116698840 [SLC27A1_4]; cd36; lpla/lpl2a; acsl5 group; cpt1ab group; angptl4/116695515 [ANGPTL4]; plin2/116699432 [PLIN2]; fabp4b; sorbs1; pck2/pck1; aqp7; gk/116697840 [glpK]

## Genes
116669401: fatty acid-binding protein 2, intestinal [K08751]
116669668: fatty acid-binding protein 7, brain [K08756]
scd (116670782): acyl-CoA desaturase-like isoform X1 [K00507; EC 1.14.19.1]
acsl5 (116670957): long-chain-fatty-acid--CoA ligase 5 [K01897; EC 6.2.1.3]
116671246: carnitine O-palmitoyltransferase 1, liver isoform-like isoform X1 [K08765; EC 2.3.1.21]
pdpk1b (116671370): 3-phosphoinositide-dependent protein kinase 1 [K06276; EC 2.7.11.1]
ilk (116671424): integrin-linked protein kinase [K06272; EC 2.7.11.1]
pck2 (116672175): phosphoenolpyruvate carboxykinase [GTP], mitochondrial [K01596; EC 4.1.1.32]
116672830: peroxisome proliferator-activated receptor alpha-like [K07294]
acsl3a (116672894): long-chain-fatty-acid--CoA ligase 3 [K01897; EC 6.2.1.3]
cd36 (116673290): platelet glycoprotein 4 isoform X1 [K06259]
cyp27a2 (116673863): cytochrome P450 27C1-like [K00488; EC 1.14.15.15]
116673976: diazepam-binding inhibitor (GABA receptor modulator, acyl-CoA-binding protein) [K08762]
gk (116674125): glycerol kinase isoform X1 [K00864; EC 2.7.1.30]
acadl (116674195): long-chain specific acyl-CoA dehydrogenase, mitochondrial [K00255; EC 1.3.8.8]
dbi (116674596): acyl-CoA-binding protein [K08762]
116674779: peroxisome proliferator-activated receptor delta-like [K04504]
116676532: retinoic acid receptor RXR-beta-A isoform X1 [K08525]
116677320: solute carrier family 27 (fatty acid transporter), member 6 [K08749]
slc27a6 (116677604): long-chain fatty acid transport protein 6 [K08749]
116677877: solute carrier family 27 (fatty acid transporter), member 6 [K08749]
116678350: phospholipid transfer protein [K08761]
116679866: fatty acid-binding protein 7, brain [K08756]
sorbs1 (116683564): sorbin and SH3 domain-containing protein 1-like isoform X1 [K06086]
116685273: phospholipid transfer protein [K08761]
plin2 (116686574): perilipin-2-like isoform X1 [K17284]
zgc:158482 (116687521): very long-chain acyl-CoA synthetase-like [K08746; EC 6.2.1.-, 6.2.1.3]
slc27a2 (116687542): very long-chain acyl-CoA synthetase [K08746; EC 6.2.1.-, 6.2.1.3]
pck1 (116687862): phosphoenolpyruvate carboxykinase, cytosolic [GTP] [K01596; EC 4.1.1.32]
pparg (116687875): peroxisome proliferator-activated receptor gamma [K08530]
aqp7 (116688240): aquaporin-7 [K08771]
116689120: long-chain-fatty-acid--CoA ligase ACSBG2-like [K15013; EC 6.2.1.3]
116690034: fatty acid-binding protein 1, liver [K08750]
acsl2 (116690228): LOW QUALITY PROTEIN: long-chain-fatty-acid--CoA ligase 1-like [K01897; EC 6.2.1.3]
rxrbb (116691040): retinoic acid receptor RXR-beta-A-like isoform X1 [K08524]
me1 (116691403): NADP-dependent malic enzyme [K00029; EC 1.1.1.40]
116691459: type-4 ice-structuring protein LS-12-like [K08758]
fabp4b (116691651): fatty acid-binding protein 4, adipocyte [K08753]
nr1h3 (116691766): oxysterols receptor LXR-alpha [K08536]
ppardb (116692336): peroxisome proliferator-activated receptor delta-like [K04504]
116693333: fatty acid desaturase 2-like [K10226; EC 1.14.19.3]
fads2 (116693334): fatty acid desaturase 2-like [K10226; EC 1.14.19.3]
pparab (116693640): peroxisome proliferator-activated receptor alpha-like [K07294]
zgc:101540 (116693871): very long-chain acyl-CoA synthetase-like [K08746; EC 6.2.1.-, 6.2.1.3]
cpt1ab (116694557): carnitine O-palmitoyltransferase 1, liver isoform-like isoform X1 [K08765; EC 2.3.1.21]
cpt1b (116694687): carnitine O-palmitoyltransferase 1, muscle isoform [K08765; EC 2.3.1.21]
acsbg1 (116694784): long-chain-fatty-acid--CoA ligase ACSBG1 [K15013; EC 6.2.1.3]
acsbg2 (116694952): long-chain-fatty-acid--CoA ligase ACSBG2 isoform X1 [K15013; EC 6.2.1.3]
lpla (116695129): lipoprotein lipase [K01059; EC 3.1.1.34]
lpl2a (116695130): lipoprotein lipase-like [K01059; EC 3.1.1.34]
116695515: angiopoietin-related protein 4-like [K08767]
rxrgb (116695737): retinoic acid receptor RXR-gamma-B-like isoform X1 [K08526]
cpt2 (116695793): carnitine O-palmitoyltransferase 2, mitochondrial [K08766; EC 2.3.1.21]
116696870: long-chain-fatty-acid--CoA ligase 1-like isoform X1 [K01897; EC 6.2.1.3]
116697257: fatty acid-binding protein 6, ileal (gastrotropin) [K08755]
acsl4a (116697434): long-chain-fatty-acid--CoA ligase 4 [K01897; EC 6.2.1.3]
cyp27a3 (116697553): sterol 26-hydroxylase, mitochondrial-like [K00488; EC 1.14.15.15]
me3 (116697745): NADP-dependent malic enzyme, mitochondrial [K00029; EC 1.1.1.40]
116697840: glycerol kinase-like isoform X1 [K00864; EC 2.7.1.30]
ehhadh (116698260): peroxisomal bifunctional enzyme isoform X1 [K07514; EC 4.2.1.17, 1.1.1.35, 5.3.3.8]
acsl3b (116698785): long-chain-fatty-acid--CoA ligase 3-like [K01897; EC 6.2.1.3]
116698840: solute carrier family 27 (fatty acid transporter), member 1/4 [K08745; EC 6.2.1.-]
acsl1a (116699099): long-chain-fatty-acid--CoA ligase 1-like isoform X1 [K01897; EC 6.2.1.3]
scp2a (116699114): non-specific lipid-transfer protein [K08764; EC 2.3.1.176]
acadm (116699150): medium-chain specific acyl-CoA dehydrogenase, mitochondrial [K00249; EC 1.3.8.7]
116699432: perilipin-2-like isoform X1 [K17284]
angptl4 (116699572): angiopoietin-related protein 4-like [K08767]
cyp7a1 (116699647): cytochrome P450 7A1-like [K00489; EC 1.14.14.23]
fabp6 (116699738): fatty acid-binding protein 6, ileal (gastrotropin) [K08755]
116699759: 5-beta-cholestane-3-alpha,7-alpha-diol 12-alpha-hydroxylase [K07431; EC 1.14.14.139]
fabp2 (116699762): fatty acid-binding protein 2, intestinal [K08751]
acox1 (116700041): peroxisomal acyl-coenzyme A oxidase 1 isoform X1 [K00232; EC 1.3.3.6]
ubb (116700545): LOW QUALITY PROTEIN: polyubiquitin-B [K08770]
ilk (116701018): integrin-linked protein kinase-like [K06272; EC 2.7.11.1]
acsl6 (116701025): long-chain-fatty-acid--CoA ligase 6 isoform X1 [K01897; EC 6.2.1.3]
fabp3 (116701227): fatty acid-binding protein, heart-like [K08752]
rxrba (116701402): retinoic acid receptor RXR-beta-A isoform X1 [K08525]
fabp4a (116701817): myelin P2 protein-like [K08752]
cpt1a2b (116702582): carnitine O-palmitoyltransferase 1, liver isoform-like [K08765; EC 2.3.1.21]
slc27a1a (116703666): long-chain fatty acid transport protein 1 [K08745; EC 6.2.1.-]
slc27a4 (116703933): long-chain fatty acid transport protein 4 [K08745; EC 6.2.1.-]
rxraa (116704096): retinoic acid receptor RXR-alpha isoform X1 [K08524]
116704632: solute carrier family 27 (fatty acid transporter), member 6 [K08749]
scdb (116705697): acyl-CoA desaturase-like [K00507; EC 1.14.19.1]
fabp7b (116706142): fatty acid-binding protein, brain [K08756]
116707175: peroxisomal acyl-coenzyme A oxidase 3-like [K00232; EC 1.3.3.6]
116707222: LOW QUALITY PROTEIN: peroxisomal acyl-coenzyme A oxidase 3-like [K00232; EC 1.3.3.6]

## Compounds on the reference map, across all species
Leukotriene B4; 13(S)-HODE; 9(S)-HODE; 8(S)-HETE; 9-cis-Retinoic acid

## Related pathways
Fatty acid degradation; Primary bile acid biosynthesis; Glycerophospholipid metabolism; Adipocytokine signaling pathway
